Pathway: Fructose and mannose metabolism - Polaribacter cellanae
KEGG pathway pcea00051
Organism: Polaribacter cellanae (Prokaryotes > Bacteria > Bacteroidota > Polaribacter)
Genes are placed on KEGG's reference pathway by orthology. The organism may not use every step.
Only part of this genome's gene assignments is listed here.
Class: Metabolism > Carbohydrate metabolism

## GDP-Man biosynthesis, Fru-6P => GDP-Man (module M01000, complete in this genome)
Step 1: D-Fructose 6-phosphate <=> D-Mannose 6-phosphate. D-Mannose 6-phosphate <=> D-Fructose 6-phosphate (R00772, EC 5.3.1.8). Catalysed by mannose-6-phosphate isomerase: J3359_14825.
Step 2: D-Mannose 6-phosphate <=> D-Mannose 1-phosphate (R01818, EC 5.4.2.8). Catalysed by phosphomannomutase: glmM (J3359_05510).
Step 3: D-Mannose 1-phosphate => GDP-mannose. GTP + D-Mannose 1-phosphate <=> Diphosphate + GDP-mannose (R00885, EC 2.7.7.13). Catalysed by mannose-1-phosphate guanylyltransferase: J3359_06580.

## GDP-L-Fuc biosynthesis, GDP-Man => GDP-L-Fuc (module M01016, complete in this genome)
Step 1: GDP-mannose => GDP-4-dehydro-6-deoxy-D-mannose. GDP-mannose <=> GDP-4-dehydro-6-deoxy-D-mannose + H2O (R00888, EC 4.2.1.47). Catalysed by GDPmannose 4,6-dehydratase: gmd (J3359_11740).
Step 2: GDP-4-dehydro-6-deoxy-D-mannose => GDP-L-fucose. GDP-L-fucose + NADP+ <=> GDP-4-dehydro-6-deoxy-D-mannose + NADPH + H+ (R05692, EC 1.1.1.271). Catalysed by GDP-L-fucose synthase: J3359_11745.

## Further reactions
- D-Fructose 6-phosphate => D-Fructose 1,6-bisphosphate. ATP + D-Fructose 6-phosphate <=> ADP + D-Fructose 1,6-bisphosphate (R00756, EC 2.7.1.11). Catalysed by 6-phosphofructokinase 1: pfkA (J3359_17850).
- D-Fructose 1,6-bisphosphate => D-Fructose 6-phosphate. D-Fructose 1,6-bisphosphate + H2O <=> D-Fructose 6-phosphate + Orthophosphate (R00762, EC 3.1.3.11). Catalysed by fructose-1,6-bisphosphatase I: fbp (J3359_07110).
- D-Fructose 1,6-bisphosphate <=> D-Glyceraldehyde 3-phosphate. D-Fructose 1,6-bisphosphate <=> Glycerone phosphate + D-Glyceraldehyde 3-phosphate (R01068, EC 4.1.2.13). Catalysed by fructose-bisphosphate aldolase, class II: fbaA (J3359_13005).
- D-Glyceraldehyde 3-phosphate <=> Glycerone phosphate (R01015, EC 5.3.1.1). Catalysed by triosephosphate isomerase (TIM): J3359_05695.
- D-Fructose 1-phosphate <=> Glycerone phosphate + D-Glyceraldehyde (R02568, EC 4.1.2.13). Catalysed by fructose-bisphosphate aldolase, class II: fbaA.
- D-Allose 6-phosphate <=> D-Allulose 6-phosphate (R09030, EC 5.3.1.6). Catalysed by ribose 5-phosphate isomerase B: rpiB (J3359_10985).
- L-Fucono-1,5-lactone => L-Fuconate. L-Fucono-1,5-lactone + H2O <=> L-Fuconate (R10689, EC 3.1.1.120). Catalysed by L-fucono-1,5-lactonase: J3359_17660.
- L-Fuconate => 2-Dehydro-3-deoxy-L-fuconate. L-Fuconate <=> 2-Dehydro-3-deoxy-L-fuconate + H2O (R03688, EC 4.2.1.68). Catalysed by L-fuconate dehydratase: J3359_17675.
- beta-L-Fucopyranose => L-Fucono-1,5-lactone. beta-L-Fucopyranose + NADP+ <=> L-Fucono-1,5-lactone + NADPH + H+ (R13105, EC 1.1.1.435). Catalysed by L-fucose dehydrogenase: J3359_17655.

## Other genes on the map
- J3359_17645: L-rhamnose mutarotase [K29028; EC 5.1.3.29]

## Modules complete in this genome
- GDP-L-Fuc biosynthesis, GDP-Man => GDP-L-Fuc (M01016)
- GDP-Man biosynthesis, Fru-6P => GDP-Man (M01000)
